Organism: Aspergillus sclerotioniger CBS 115572. Proteins placed by automatic annotation (unreviewed entries).

Sub-pathway: (R,R)-butane-2,3-diol from pyruvate
Step 2 of 3: acetolactate decarboxylase (EC 4.1.1.5). Genes: BO94DRAFT_570032 (A0A317V4C6), BO94DRAFT_387536 (A0A317WZA7)
  (2S)-2-acetolactate + H(+) = (R)-acetoin + CO2 [RHEA:21580]

Pathway: (R,R)-butane-2,3-diol biosynthesis (polyol metabolism) in Aspergillus sclerotioniger CBS 115572.
